# Aminobenzoate degradation - Pluralibacter gergoviae
KEGG pathway pge00627
Organism: Pluralibacter gergoviae (Prokaryotes > Bacteria > Enterobacteria > Pluralibacter)
The steps and any description are KEGG's general ones. This genome's genes are matched to them by orthology.
Class: Metabolism > Xenobiotics biodegradation and metabolism

Reactions
- Benzoyl phosphate => Benzoate. Benzoyl phosphate + H2O <=> Benzoate + Orthophosphate (R01421, EC 3.6.1.7). Catalysed by acylphosphatase: LG71_19730.
- 4-Hydroxybenzaldehyde => 4-Hydroxybenzoate. 4-Hydroxybenzaldehyde + NAD+ + H2O <=> 4-Hydroxybenzoate + NADH + H+ (R01293, EC 1.2.1.28). Catalysed by benzaldehyde dehydrogenase (NAD): LG71_17515.
- Benzaldehyde => Benzoate. Benzaldehyde + NAD+ + H2O <=> Benzoate + NADH + H+ (R01419, EC 1.2.1.28). Catalysed by benzaldehyde dehydrogenase (NAD): LG71_17515.
- Phenol => 4-Hydroxybenzoate. 4-Hydroxybenzoate <=> Phenol + CO2 (R01238, EC 4.1.1.61). Catalysed by vanillate/4-hydroxybenzoate decarboxylase subunit C: LG71_09555; flavin prenyltransferase: LG71_08945, LG71_11695, LG71_09550; vanillate/4-hydroxybenzoate decarboxylase subunit D: LG71_09560.
- Crotonoyl-CoA => (S)-3-Hydroxybutanoyl-CoA. (S)-3-Hydroxybutanoyl-CoA <=> Crotonoyl-CoA + H2O (R03026, EC 4.2.1.17). Catalysed by enoyl-CoA hydratase: LG71_17835.
- Gallate => 1,2,3-Trihydroxybenzene. Gallate <=> 1,2,3-Trihydroxybenzene + CO2 (R03247, EC 4.1.1.59). Catalysed by gallate decarboxylase subunit C: LG71_08950.
